Hexuronide and Hexuronate Degradation (SMP0434825)

Organism: Escherichia coli (strain B / BL21-DE3)
Category: Metabolite Pathway / Metabolic
Propagated by homology from SMP0000854

Summary
Beta-D-glucuronosides, D-glucuronate and D-fructuronate can be used as a source of carbon for E.coli. They are imported into E.coli's periplasmic space by membrane-associated protein (UidC/gusC), and are further imported into cytoplasm by hydrogen symporter. Beta-glucuronides undergoes hydrolysis by beta-D-glucuronidase to form D-glucuronate. D-glucuronate is isomerized by D-glucuronate isomerase to form D-fructuronate. D-fructuronate is further reduced to D-mannonate by D-mannonate oxidoreductase. D-mannonate dehydratase dehydrated to yield 2-dehydro-3-deoxy-D-gluconate. At this point, a common enzyme, 2-keto-3-deoxygluconokinase, phosphorylates 2-dehydro-3-deoxy-D-gluconate to yield 2-dehydro-3-deoxy-D-gluconate-6-phosphate. This product is then process by KHG/KDPG aldolase which in turn produces D-Glyceraldehyde 3-phosphate and Pyruvic Acid which then go into their respective sub pathways: glycolysis and pyruvate dehydrogenase. The pathway can also start from 3 other points: a hydrogen ion symporter (gluconate/fructuronate transporter GntP) of D-fructuronate, a hydrogen ion symporter (Hexuronate transporter) of aldehydo-D-galacturonate that spontaneously turns into D-tagaturonate. This compound can also be obtained by the reaction of aldehydo-L-galactonate with a NAD dependent l-galactonate oxidoreductase resulting in the release of NADH, hydrogen ion. Tagaturonate then undergoes an NADH-dependent reduction to D-altronate through an altronate oxidoreductase. D-altronate undergoes dehydration to yield 2-dehydro-3-deoxy-D-gluconate, the third and last point where the reaction can start from a hydrogen symporter of a 2-dehydro-3-deoy-D-gluconate.

Proteins
Transporter; D-galactonate transporter; Altronate oxidoreductase; Amino-acid acetyltransferase; Galactarate dehydratase; Mannitol dehydrogenase; KHG/KDPG aldolase; Beta-galactosidase; Pyruvate dehydrogenase

Genes in the diagram
ECBD_4151, ECBD_2655, ECBD_0615, ECBD_1500, ECBD_3830, ECBD_0330, ECBD_0251, uxaB, argA, garD, ECBD_2097, ECBD_1872, ECBD_1789, ECBD_2066, lacZ

Compounds and other labels in the diagram
2-Keto-3-deoxy-6-phosphogluconic acid; 2-Keto-3-deoxy-D-gluconic acid; Adenosine diphosphate; Adenosine triphosphate; aldehydo-D-galacturonate; aldehydo-D-glucuronate; aldehydo-L-galactonate; Benzyl alcohol; Bilirubin diglucuronide; D-Altronate; D-fructuronate; D-glucopyranuronate; D-Glyceraldehyde 3-phosphate; D-mannonate; D-tagaturonate; Hydrogen Ion; NAD; NADH; Protein; Pyruvic acid; Water; Zinc (II) ion

Reactions among these elements
1. D-glucopyranuronate => aldehydo-D-glucuronate
2. D-tagaturonate + NADH + Hydrogen Ion => NAD + D-Altronate; enzyme: altronate oxidoreductase